Nitrotoluene degradation in Achromobacter ruhlandii
Subsystem of 72557.38 (emmamglass/ProbioticsAndWomensHealth), a genome-scale metabolic model of Achromobacter ruhlandii. It holds 4 reactions and 5 genes.
The model file names no subsystems; reactions are grouped by the subsystem or pathway that their identifiers have in BiGG, VMH, KEGG or MetaCyc, so a group may be only a fragment of its pathway.
Identifiers like axn:AX27061_0964 are KEGG genes, often of other species, which seem to stand in for this genome's matching genes.

reaction | equation | compartment | EC | gene rule | PMID
R09233 | 2,4-DNT + NADH + O2 + H+ ⇌ 4-Methyl-5-nitrocatechol + NAD + Nitrite | cytosol | 1.14.12.-, 1.14.12.24 | axn:AX27061_0964 or acip:CBP36_20890 or axx:ERS451415_02890 | -
rxn07804 | Trinitrotoluene + 2 NADPH + 2 H+ ⇌ 4-Hydroxylamino-2,6-dinitrotoluene + H2O + 2 NADP | cytosol | 1.-.-.- | cke:B5M06_12705 or har:HEAR1430 | -
rxn07807 | 2 NADH + 2 H+ + Trinitrotoluene ⇌ H2O + 2 NAD + 4-Hydroxylamino-2,6-dinitrotoluene | cytosol | 1.-.-.- | cke:B5M06_12705 or har:HEAR1430 | -
rxn07832 | 2 NADH + 2 H+ + Trinitrotoluene ⇌ 2-Hydroxylamino-4,6-dinitrotoluene + H2O + 2 NAD | cytosol | 1.-.-.- | cke:B5M06_12705 or har:HEAR1430 | -